# Protein biosynthesis > organelle machinery > mitochondrial ribosome biogenesis > small ribosomal subunit proteome > component mS35

Organism: Manihot esculenta
Source: MapMan bin assignment (MapMan store resource 540)

Genes assigned to this bin (1):
- LOC110615817 (uncharacterized LOC110615817)

Identifier: 17.6.1.3.25
Parent bin: Protein biosynthesis > organelle machinery > mitochondrial ribosome biogenesis > small ribosomal subunit proteome
